One subsystem of EMBL GEMs Garciella nitratireducens DSM 15102, a genome-scale metabolic model of Garciella nitratireducens DSM 15102: 9 reactions and 9 genes.
The model file names no subsystems; reactions are grouped by the subsystem or pathway that their identifiers have in BiGG, VMH, KEGG or MetaCyc, so a group may be only a fragment of its pathway.

- 2-Dehydro-3-deoxy-D-gluconate 6-phosphate => Glyceraldehyde 3-phosphate + Pyruvate in the cytosol. 2-dehydro-3-deoxy-phosphogluconate aldolase (EC 4.1.2.55), encoded by WP_087679270.1.
- Glyceraldehyde 3-phosphate + Sedoheptulose 7-phosphate <=> D-Erythrose 4-phosphate + D-Fructose 6-phosphate in the cytosol. Transaldolase (EC 2.2.1.2), encoded by WP_087678600.1.
- Sedoheptulose 1,7-bisphosphate <=> Dihydroxyacetone phosphate + D-Erythrose 4-phosphate in the cytosol. Sedoheptulose 1,7-bisphosphate D-glyceraldehyde-3-phosphate-lyase (EC 4.1.2.13), encoded by WP_087679344.1.
- D-Erythrose 4-phosphate + D-Xylulose 5-phosphate <=> D-Fructose 6-phosphate + Glyceraldehyde 3-phosphate in the cytosol. Transketolase (EC 2.2.1.1), encoded by WP_087679142.1 and WP_087679143.1.
- Alpha-D-Ribose 5-phosphate + D-Xylulose 5-phosphate <=> Glyceraldehyde 3-phosphate + Sedoheptulose 7-phosphate in the cytosol. Transketolase (EC 2.2.1.1), encoded by WP_087679142.1 and WP_087679143.1.
- ATP + Sedoheptulose 7-phosphate => ADP + H+ + Sedoheptulose 1,7-bisphosphate in the cytosol. Phosphofructokinase (s7p) (EC 2.7.1.11), encoded by WP_087679169.1.
- D-Glucose 6-phosphate <=> Beta D glucose 6 phosphate in the cytosol. Glucose 6 phosphate isomerase (EC 5.3.1.9), encoded by WP_087679134.1.
- Alpha-D-Ribose 5-phosphate <=> D-Ribulose 5-phosphate in the cytosol. Ribose-5-phosphate isomerase (EC 5.3.1.6), encoded by WP_087678789.1.
- D-Ribulose 5-phosphate <=> D-Xylulose 5-phosphate in the cytosol. Ribulose 5-phosphate 3-epimerase (EC 5.1.3.1), encoded by WP_087679369.1.

Genes: WP_087679270.1, WP_087679344.1, WP_087679134.1, WP_087679169.1, WP_087679369.1, WP_087678789.1, WP_087678600.1, WP_087679142.1, WP_087679143.1

Subsystem: Pentose phosphate pathway